A KEGG organism pathway
Organism: Aggregatibacter sp. oral taxon 513 (Prokaryotes > Bacteria > other Gammaproteobacteria > Aggregatibacter)
The steps and any description are KEGG's general ones. This genome's genes are matched to them by orthology.

## Reactions
  Chloroacetaldehyde => Chloroacetic acid. Chloroacetaldehyde + NAD+ + H2O <=> Chloroacetic acid + NADH + H+ (R05286, EC 1.2.1.3). Catalysed by aldehyde dehydrogenase (NAD+): J5A60_04960.
  trans-3-Chloroallyl aldehyde => trans-3-Chloroacrylic acid. trans-3-Chloroallyl aldehyde + H2O <=> trans-3-Chloroacrylic acid + 2 H+ (R05237, EC 1.2.1.3). Catalysed by aldehyde dehydrogenase (NAD+): J5A60_04960.
  cis-3-Chloroallyl aldehyde => cis-3-Chloroacrylic acid. cis-3-Chloroallyl aldehyde + H2O <=> cis-3-Chloroacrylic acid + 2 H+ (R05238, EC 1.2.1.3). Catalysed by aldehyde dehydrogenase (NAD+): J5A60_04960.

Name of this pathway: Chloroalkane and chloroalkene degradation - Aggregatibacter sp. oral taxon 513
KEGG pathway agj00625
Class: Metabolism > Xenobiotics biodegradation and metabolism
